Organism: Paraburkholderia solisilvae. Proteins placed by automatic annotation (unreviewed entries).

Member: UDP-glucose 4-epimerase (EC 5.1.3.2). Genes: lnpD (LMG29739_03238, A0A6J5E303)
  UDP-alpha-D-glucose = UDP-alpha-D-galactose [RHEA:22168]

Pathway: galactose metabolism (carbohydrate metabolism) in Paraburkholderia solisilvae.
